One subsystem of AGORA2 Acinetobacter johnsonii ANC 3681, a genome-scale metabolic model of Acinetobacter johnsonii ANC 3681, version 2.01: 12 reactions and 8 genes.

1. Cobinamide adenyltransferase, EC 2.5.1.17
   ATP + Cobinamide + proton ⇌ Adenosyl cobinamide + triphosphate(5-)  (cytosol)

2. Adenosyl cobinamide kinase, EC 2.7.1.156
   Adenosyl cobinamide + ATP → Adenosyl cobinamide phosphate + ADP + proton  (cytosol)
   Genes: cobU

3. Adenosyl cobinamide phosphate guanyltransferase, EC 2.7.1.156
   Adenosyl cobinamide phosphate + GTP + proton → Adenosine-GDP-cobinamide + Diphosphate  (cytosol)
   Genes: 1217662.4.2116_35.peg

4. Adenosylcobalamin 5-phosphate synthase, EC 3.1.3.73
   Adenosine-GDP-cobinamide + N1-(alpha-D-ribosyl)-5,6-dimethylbenzimidazole → Adenosylcobalamin + GMP + proton  (cytosol)
   Genes: 1217662.4.2113_37.peg

5. Adenosyl cobinamide kinase (GTP), EC 2.7.1.156
   Adenosyl cobinamide + GTP → Adenosyl cobinamide phosphate + GDP + proton  (cytosol)
   Genes: cobU

6. Oxygen Independent coproporphyrinogen-III oxidase, EC 1.3.99.22
   2 S-Adenosyl-L-methionine + Coproporphyrinogen III → 2 Carbon dioxide + 2 5-Deoxyadenosine + 2 L-methionine + Protoporphyrinogen IX  (cytosol)
   Genes: hemN

7. cob(I)yrinic acid a,c-diamide adenosyltransferase, EC 2.5.1.17
   ATP + Cob(I)yrinate a,c diamide + proton → Adenosyl cobyrinate diamide + triphosphate(5-)  (cytosol)
   Genes: 1217662.4.2766_30.peg

8. alpha-ribazole 5-phosphate phosphatase, EC 3.1.3.-
   N1-(5-Phospho-alpha-D-ribosyl)-5,6-dimethylbenzimidazole + Water → hydrogenphosphate + N1-(alpha-D-ribosyl)-5,6-dimethylbenzimidazole  (cytosol)
   Genes: F946_RS10725

9. S adenosyl L methionine uroporphyrinogen III C methyltransferase
   S-Adenosyl-L-methionine + Uroporphyrinogen III ⇌ S-Adenosyl-L-homocysteine + proton + Precorrin 1  (cytosol)
   Genes: cysG

10. S adenosyl L methionine precorrin 1 C methyltransferase
   S-Adenosyl-L-methionine + Precorrin 1 ⇌ S-Adenosyl-L-homocysteine + dihydrosirohydrochlorin  (cytosol)
   Genes: cysG

11. sirohydrochlorin dehydrogenase (NAD), EC 1.3.1.76, 2.1.1.107
   dihydrosirohydrochlorin + Nicotinamide adenine dinucleotide → proton + Nicotinamide adenine dinucleotide - reduced + sirohydrochlorin  (cytosol)
   Genes: 1217662.4.2473_1_2.peg or 1217662.4.2473_1_2.peg

12. sirohydrochlorin ferrochelatase, EC 2.1.1.107, 1.3.1.76, 4.99.1.4
   Fe2+ + sirohydrochlorin → 3 proton + Siroheme  (cytosol)
   Genes: cysG

Subsystem: Vitamin B12 metabolism